Organism: Prolemur simus. Proteins placed by automatic annotation (unreviewed entries).

Sub-pathway: pyridoxal 5'-phosphate from pyridoxal
Step 1 of 1: pyridoxal kinase (EC 2.7.1.35). Genes: PDXK (A0A8C8YGH8)
  pyridoxal + ATP = pyridoxal 5'-phosphate + ADP + H(+) [RHEA:10224]
  pyridoxamine + ATP = pyridoxamine 5'-phosphate + ADP + H(+) [RHEA:25104]
  pyridoxine + ATP = pyridoxine 5'-phosphate + ADP + H(+) [RHEA:25108]
Step 1 of 1: pyridoxal kinase (EC 2.7.1.35). Genes: PDXK (A0A8C8YFA1)
  pyridoxal + ATP = pyridoxal 5'-phosphate + ADP + H(+) [RHEA:10224]
  pyridoxine + ATP = pyridoxine 5'-phosphate + ADP + H(+) [RHEA:25108]
  pyridoxamine + ATP = pyridoxamine 5'-phosphate + ADP + H(+) [RHEA:25104]

Sub-pathway: pyridoxal 5'-phosphate from pyridoxine 5'-phosphate
Step 1 of 1: pyridoxal 5'-phosphate synthase (EC 1.4.3.5). Genes: PNPO (A0A8C8YXA4)
  pyridoxine 5'-phosphate + O2 = pyridoxal 5'-phosphate + H2O2 [RHEA:15149]
  pyridoxamine 5'-phosphate + O2 + H2O = pyridoxal 5'-phosphate + H2O2 + NH4(+) [RHEA:15817]

Pathway: pyridoxal 5'-phosphate salvage (cofactor metabolism) in Prolemur simus.
